Protein modification > glycosylation > N-linked glycosylation > DPMS dolichol-phosphate-mannose synthase complex > membrane-anchor component DPMS2
Triticum dicoccoides, MapMan bin assignment (PLAZA 5.0)

Identifier: 18.1.1.2.2
Parent bin: Protein modification > glycosylation > N-linked glycosylation > DPMS dolichol-phosphate-mannose synthase complex

Genes assigned to this bin (1):
- LOC119286671 (dolichol-phosphate mannose synthase subunit 2-like)
